One subsystem of 16bestgem Undaria pinnatifida, a genome-scale metabolic model of Undaria pinnatifida: 4 reactions and 3 genes.

- S-adenosyl-L-methionine + (R)-noradrenaline => normetanephrine + S-adenosyl-L-homocysteine + H+ in the cytosol. S-Adenosyl-L-methionine:catechol O-methyltransferase, encoded by (UNPIN0532CG0020 and UNPIN0532CG0040 and UNPIN0532CG0030) or (UNPIN0532CG0020 and UNPIN0532CG0030).
- S-adenosyl-L-methionine + (R)-adrenaline => metanephrine + S-adenosyl-L-homocysteine + H+ in the cytosol. S-Adenosyl-L-methionine:catechol O-methyltransferase, encoded by (UNPIN0532CG0020 and UNPIN0532CG0040 and UNPIN0532CG0030) or (UNPIN0532CG0020 and UNPIN0532CG0030).
- S-adenosyl-L-methionine + 3,4-dihydroxyphenylglycol => 3-methoxy-4-hydroxyphenylglycol + S-adenosyl-L-homocysteine + H+ in the cytosol. 3,4-dihydroxyphenylglycol O-methyltransferase, encoded by (UNPIN0532CG0020 and UNPIN0532CG0040 and UNPIN0532CG0030) or (UNPIN0532CG0020 and UNPIN0532CG0030).
- S-adenosyl-L-methionine + 3,4-dihydroxymandelate => vanillylmandelate + S-adenosyl-L-homocysteine + H+ in the cytosol. 3,4-dihydroxymandelate O-methyltransferase, encoded by (UNPIN0532CG0020 and UNPIN0532CG0040 and UNPIN0532CG0030) or (UNPIN0532CG0020 and UNPIN0532CG0030).

Subsystem: noradrenaline and adrenaline degradation